GMP biosynthesis in Pseudomonas trivialis

Class: Purine metabolism. Proteins placed by automatic annotation (unreviewed entries).

Sub-pathway: GMP from XMP (L-Gln route)
Step 1 of 1: GMP synthase (glutamine-hydrolyzing) (EC 6.3.5.2). Genes: guaA (AA957_19670, A0A0H5AAY2)
  XMP + L-glutamine + ATP + H2O = GMP + L-glutamate + AMP + diphosphate + 2 H(+) [RHEA:11680]
